One subsystem of Gut microbiome atlas model msp_0879, a genome-scale metabolic model of unclassified Faecalibacterium (metagenomic species pangenome msp_0879): 7 reactions.
The model file names no subsystems; reactions are grouped by the subsystem or pathway that their identifiers have in BiGG, VMH, KEGG or MetaCyc, so a group may be only a fragment of its pathway.

reaction | equation | compartment | EC | gene rule | PMID
D-xylose:NADP+ 1-oxidoreductase | NADP + Xylose <-> NADPH + H+ + D-Xylonolactone | cytosol | 1.1.1.179 | - | -
D-Mannonate:NAD+ 5-oxidoreductase | NAD + D-Mannonate <-> NADH + H+ + D-Fructuronate | cytosol | 1.1.1.57 | - | -
D-Glucuronate ketol-isomerase | Glucuronate <-> D-Fructuronate | cytosol | 5.3.1.12 | - | -
D-mannonate hydro-lyase | D-Mannonate -> H2O + 2-keto-3-deoxygluconate | cytosol | 4.2.1.8 | - | -
rxn05122 | H2O + Digalacturonate -> 2 D-Galacturonate | cytosol | 3.2.1.67 | - | -
D-Galacturonate ketol-isomerase | D-Galacturonate <-> D-Tagaturonate | cytosol | 5.3.1.12 | - | -
beta-D-Glucuronoside glucuronosohydrolase | H2O + Glucuronide -> Alcohol + Glucuronate | cytosol | 3.2.1.31 | - | -

Subsystem: Pentose and glucuronate interconversions